Organism: Pyrus x bretschneideri. Proteins placed by automatic annotation (unreviewed entries).

Sub-pathway: S-adenosyl-L-methionine from L-methionine
Step 1 of 1: methionine adenosyltransferase (EC 2.5.1.6). Genes: SAMS (A0A0B5GE25)
  L-methionine + ATP + H2O = S-adenosyl-L-methionine + phosphate + diphosphate [RHEA:21080]

Pathway: S-adenosyl-L-methionine biosynthesis (amino-acid biosynthesis) in Pyrus x bretschneideri.
